Pentose phosphate pathway in Stappia taiwanensis

Class: Carbohydrate degradation. Proteins placed by automatic annotation (unreviewed entries).

Sub-pathway: D-ribose 5-phosphate from D-ribulose 5-phosphate (non-oxidative stage)
Step 1 of 1: ribose-5-phosphate isomerase (EC 5.3.1.6). Genes: rpiA (H1W37_05235, A0A838XVF5)
  aldehydo-D-ribose 5-phosphate = D-ribulose 5-phosphate [RHEA:14657]

Sub-pathway: D-glyceraldehyde 3-phosphate and beta-D-fructose 6-phosphate from D-ribose 5-phosphate and D-xylulose 5-phosphate (non-oxidative stage)
Step 2 of 3: transaldolase (EC 2.2.1.2). Genes: fsa (H1W37_17250, A0A838Y3H1)
  D-sedoheptulose 7-phosphate + D-glyceraldehyde 3-phosphate = D-erythrose 4-phosphate + beta-D-fructose 6-phosphate [RHEA:17053]

Sub-pathway: D-ribulose 5-phosphate from D-glucose 6-phosphate (oxidative stage)
Step 1 of 3: glucose-6-phosphate dehydrogenase (NADP(+)) (EC 1.1.1.49); glucose-6-phosphate dehydrogenase [NAD(P)(+)] (EC 1.1.1.363). Genes: zwf (H1W37_01880, A0A838XKL0)
  D-glucose 6-phosphate + NADP(+) = 6-phospho-D-glucono-1,5-lactone + NADPH + H(+) [RHEA:15841]
